Pathway: Exopolysaccharide biosynthesis - Kangiella koreensis
KEGG pathway kko00543
Organism: Kangiella koreensis (Prokaryotes > Bacteria > other Gammaproteobacteria > Kangiella)
Derived from the reference map by orthology, which does not show that the pathway is active here.
Class: Metabolism > Glycan biosynthesis and metabolism

Genes:
  Kkor_1508: serine O-acetyltransferase [K00640; EC 2.3.1.30]
  Kkor_0918: glycosyl transferase family 4 [K02851; EC 2.7.8.33, 2.7.8.35]
  Kkor_0932: glycosyl transferase, WecB\/TagA\/CpsF family [K02852; EC 2.4.1.180]
  Kkor_1175: biofilm PGA synthesis protein PgaD [K11937]
  Kkor_2547: pyruvyltransferase [K13665]
